L-histidine biosynthesis in Burkholderia dolosa

Class: Amino-acid biosynthesis. Proteins placed by automatic annotation (unreviewed entries).

Sub-pathway: L-histidine from 5-phospho-alpha-D-ribose 1-diphosphate
Step 1 of 9: ATP phosphoribosyltransferase (EC 2.4.2.17). Genes: hisG (I6K02_08145, A0A892HZF8)
  1-(5-phospho-beta-D-ribosyl)-ATP + diphosphate = 5-phospho-alpha-D-ribose 1-diphosphate + ATP [RHEA:18473]
Step 2 of 9: phosphoribosyl-ATP diphosphatase (EC 3.6.1.31). Genes: hisE (I6K02_08190, B4XNC5)
  1-(5-phospho-beta-D-ribosyl)-ATP + H2O = 1-(5-phospho-beta-D-ribosyl)-5'-AMP + diphosphate + H(+) [RHEA:22828]
Step 3 of 9: phosphoribosyl-AMP cyclohydrolase (EC 3.5.4.19); phosphoribosyl-ATP diphosphatase (EC 3.6.1.31). Genes: hisI (I6K02_08185, B4XNC4)
  1-(5-phospho-beta-D-ribosyl)-5'-AMP + H2O = 1-(5-phospho-beta-D-ribosyl)-5-[(5-phospho-beta-D-ribosylamino)methylideneamino]imidazole-4-carboxamide [RHEA:20049]
  1-(5-phospho-beta-D-ribosyl)-ATP + H2O = 1-(5-phospho-beta-D-ribosyl)-5'-AMP + diphosphate + H(+) [RHEA:22828]
Step 4 of 9: 1-(5-phosphoribosyl)-5-[(5-phosphoribosylamino)methylideneamino]imidazole-4-carboxamide isomerase (EC 5.3.1.16). Genes: hisA (I6K02_08175, B4XNC2)
  1-(5-phospho-beta-D-ribosyl)-5-[(5-phospho-beta-D-ribosylamino)methylideneamino]imidazole-4-carboxamide = 5-[(5-phospho-1-deoxy-D-ribulos-1-ylimino)methylamino]-1-(5-phospho-beta-D-ribosyl)imidazole-4-carboxamide [RHEA:15469]
Step 5 of 9: imidazole glycerol-phosphate synthase (EC 4.3.2.10). Genes: hisF (I6K02_08180, B4XNC3)
  5-[(5-phospho-1-deoxy-D-ribulos-1-ylimino)methylamino]-1-(5-phospho-beta-D-ribosyl)imidazole-4-carboxamide + L-glutamine = D-erythro-1-(imidazol-4-yl)glycerol 3-phosphate + 5-amino-1-(5-phospho-beta-D-ribosyl)imidazole-4-carboxamide + L-glutamate + H(+) [RHEA:24793]
Step 5 of 9: imidazole glycerol-phosphate synthase (EC 4.3.2.10); glutaminase (EC 3.5.1.2). Genes: hisH (I6K02_08170, B4XNC1)
  5-[(5-phospho-1-deoxy-D-ribulos-1-ylimino)methylamino]-1-(5-phospho-beta-D-ribosyl)imidazole-4-carboxamide + L-glutamine = D-erythro-1-(imidazol-4-yl)glycerol 3-phosphate + 5-amino-1-(5-phospho-beta-D-ribosyl)imidazole-4-carboxamide + L-glutamate + H(+) [RHEA:24793]
  L-glutamine + H2O = L-glutamate + NH4(+) [RHEA:15889]
Step 6 of 9: imidazoleglycerol-phosphate dehydratase (EC 4.2.1.19). Genes: hisB (I6K02_08160, B4XNB9)
  D-erythro-1-(imidazol-4-yl)glycerol 3-phosphate = 3-(imidazol-4-yl)-2-oxopropyl phosphate + H2O [RHEA:11040]
Step 7 of 9: histidinol-phosphate transaminase (EC 2.6.1.9). Genes: hisC (I6K02_08155, A0A892I277), hisC (I6K02_04430, A0A892IBJ6)
  L-histidinol phosphate + 2-oxoglutarate = 3-(imidazol-4-yl)-2-oxopropyl phosphate + L-glutamate [RHEA:23744]
Step 9 of 9: histidinol dehydrogenase (EC 1.1.1.23). Genes: hisD (I6K02_08150, A0A892HTV5)
  L-histidinol + 2 NAD(+) + H2O = L-histidine + 2 NADH + 3 H(+) [RHEA:20641]

Not placed at a step:
Other members. Genes: hisZ (I6K02_15235, A0A892I4Z6)
